Zpz_sc01017.1.g00160.1.sm.mk targets (part 2 of 2)
Zoysia pacifica, PlantRegMap

Genes with the motif in their promoter, continued:
Zpz_sc01128.1.g00260.1.sm.mk, Zpz_sc00006.1.g00650.1.sm.mkhc, Zpz_sc03009.1.g00040.1.am.mk, Zpz_sc01779.1.g00040.1.sm.mkhc, Zpz_sc06860.1.g00010.1.sm.mk, Zpz_sc02025.1.g00020.1.sm.mkhc, Zpz_sc02975.1.g00060.1.am.mk, Zpz_sc00419.1.g00330.1.sm.mkhc, Zpz_sc01173.1.g00110.1.am.mk, Zpz_sc01608.1.g00140.1.am.mk, Zpz_sc00134.1.g00510.1.sm.mk, Zpz_sc00788.1.g00030.1.sm.mkhc, Zpz_sc00947.1.g00010.1.am.mk, Zpz_sc02705.1.g00120.1.sm.mkhc, Zpz_sc00565.1.g00400.1.am.mk, Zpz_sc01725.1.g00070.1.am.mk, Zpz_sc00523.1.g00150.1.sm.mk, Zpz_sc01506.1.g00080.1.sm.mkhc, Zpz_sc02023.1.g00060.1.am.mk, Zpz_sc00616.1.g00040.1.am.mk, Zpz_sc00103.1.g00310.1.am.mk, Zpz_sc01189.1.g00020.1.am.mk, Zpz_sc01045.1.g00200.1.am.mkhc, Zpz_sc06303.1.g00020.1.am.mkhc, Zpz_sc00373.1.g00160.1.sm.mk,
Zpz_sc01078.1.g00180.1.sm.mk, Zpz_sc00452.1.g00030.1.sm.mkhc, Zpz_sc02569.1.g00050.1.sm.mkhc, Zpz_sc07349.1.g00010.1.am.mk, Zpz_sc02048.1.g00050.1.sm.mkhc, Zpz_sc01708.1.g00070.1.sm.mkhc, Zpz_sc01003.1.g00110.1.sm.mkhc, Zpz_sc01260.1.g00110.1.am.mk, Zpz_sc00857.1.g00270.1.sm.mkhc, Zpz_sc02463.1.g00120.1.sm.mkhc, Zpz_sc00109.1.g00130.1.am.mkhc, Zpz_sc02374.1.g00070.1.am.mk, Zpz_sc00054.1.g00020.1.am.mk, Zpz_sc01240.1.g00180.1.am.mkhc, Zpz_sc01282.1.g00170.1.sm.mkhc, Zpz_sc04894.1.g00010.1.am.mk, Zpz_sc01081.1.g00070.1.sm.mkhc, Zpz_sc00727.1.g00190.1.am.mk, Zpz_sc00760.1.g00050.1.am.mk, Zpz_sc01172.1.g00220.1.am.mk, Zpz_sc00127.1.g00300.1.sm.mk, Zpz_sc00696.1.g00030.1.am.mk, Zpz_sc00716.1.g00050.1.sm.mkhc, Zpz_sc00090.1.g00610.1.sm.mkhc, Zpz_sc00371.1.g00010.1.am.mk,
Zpz_sc00650.1.g00230.1.sm.mkhc, Zpz_sc01318.1.g00050.1.sm.mkhc, Zpz_sc02870.1.g00080.1.am.mk, Zpz_sc02330.1.g00020.1.am.mk, Zpz_sc00826.1.g00090.1.am.mk, Zpz_sc00546.1.g00200.1.sm.mkhc, Zpz_sc00111.1.g00010.1.sm.mkhc, Zpz_sc01623.1.g00070.1.sm.mkhc, Zpz_sc00865.1.g00110.1.sm.mk, Zpz_sc00430.1.g00080.1.sm.mkhc, Zpz_sc05231.1.g00020.1.am.mk, Zpz_sc02166.1.g00080.1.sm.mkhc, Zpz_sc00983.1.g00130.1.am.mk, Zpz_sc00086.1.g00360.1.am.mkhc, Zpz_sc00623.1.g00170.1.am.mk, Zpz_sc00095.1.g00500.1.sm.mkhc, Zpz_sc00095.1.g00220.1.am.mk, Zpz_sc01859.1.g00060.1.am.mkhc, Zpz_sc00242.1.g00020.1.sm.mk, Zpz_sc00331.1.g00030.1.am.mk, Zpz_sc00632.1.g00070.1.am.mk, Zpz_sc00373.1.g00150.1.am.mk, Zpz_sc00126.1.g00010.1.am.mk, Zpz_sc00368.1.g00240.1.sm.mkhc, Zpz_sc02155.1.g00040.1.sm.mkhc,
Zpz_sc00398.1.g00140.1.am.mk, Zpz_sc00376.1.g00160.1.sm.mk, Zpz_sc03454.1.g00010.1.sm.mkhc, Zpz_sc01649.1.g00090.1.am.mk, Zpz_sc00304.1.g00370.1.am.mk, Zpz_sc00240.1.g00070.1.am.mk, Zpz_sc01436.1.g00070.1.sm.mkhc, Zpz_sc00304.1.g00020.1.sm.mkhc, Zpz_sc00032.1.g00330.1.am.mk, Zpz_sc02036.1.g00050.1.es.mkhc, Zpz_sc02226.1.g00060.1.sm.mkhc, Zpz_sc01269.1.g00040.1.sm.mk, Zpz_sc00266.1.g00210.1.sm.mk, Zpz_sc03278.1.g00070.1.sm.mkhc, Zpz_sc00854.1.g00210.1.sm.mkhc, Zpz_sc00306.1.g00390.1.sm.mkhc, Zpz_sc03217.1.g00020.1.am.mk, Zpz_sc00599.1.g00100.1.am.mk, Zpz_sc01427.1.g00160.1.am.mk, Zpz_sc05835.1.g00010.1.am.mk, Zpz_sc00221.1.g00210.1.sm.mk, Zpz_sc01377.1.g00070.1.am.mk, Zpz_sc01766.1.g00040.1.sm.mkhc, Zpz_sc02763.1.g00040.1.sm.mk, Zpz_sc00124.1.g00660.1.sm.mkhc,
Zpz_sc00174.1.g00280.1.am.mk, Zpz_sc00149.1.g00470.1.am.mk, Zpz_sc02369.1.g00020.1.am.mk, Zpz_sc01843.1.g00120.1.sm.mkhc, Zpz_sc00844.1.g00010.1.sm.mkhc, Zpz_sc00054.1.g00290.1.am.mk, Zpz_sc04749.1.g00010.1.am.mk, Zpz_sc00046.1.g00780.1.sm.mkhc, Zpz_sc06025.1.g00010.1.am.mk, Zpz_sc00621.1.g00250.1.sm.mk, Zpz_sc00863.1.g00090.1.sm.mk, Zpz_sc02834.1.g00090.1.am.mkhc, Zpz_sc01134.1.g00190.1.sm.mk, Zpz_sc00374.1.g00300.1.sm.mkhc, Zpz_sc00020.1.g00710.1.sm.mkhc, Zpz_sc00398.1.g00250.1.sm.mkhc, Zpz_sc05060.1.g00030.1.sm.mkhc, Zpz_sc04113.1.g00020.1.am.mkhc, Zpz_sc00034.1.g00280.1.sm.mkhc, Zpz_sc07317.1.g00010.1.am.mk, Zpz_sc02055.1.g00040.1.sm.mkhc, Zpz_sc01945.1.g00060.1.sm.mkhc, Zpz_sc02114.1.g00180.1.am.mk, Zpz_sc01498.1.g00120.1.sm.mk, Zpz_sc02279.1.g00090.1.am.mk,
Zpz_sc00912.1.g00140.1.sm.mkhc, Zpz_sc01935.1.g00030.1.sm.mkhc, Zpz_sc00029.1.g00320.1.sm.mkhc, Zpz_sc01263.1.g00070.1.am.mk, Zpz_sc00495.1.g00080.1.sm.mkhc, Zpz_sc00425.1.g00290.1.sm.mkhc, Zpz_sc02613.1.g00050.1.am.mk, Zpz_sc02680.1.g00010.1.sm.mk, Zpz_sc06565.1.g00030.1.am.mk, Zpz_sc00240.1.g00130.1.sm.mk, Zpz_sc01287.1.g00050.1.am.mk, Zpz_sc01879.1.g00140.1.sm.mkhc, Zpz_sc04984.1.g00030.1.am.mk, Zpz_sc04355.1.g00040.1.am.mkhc, Zpz_sc03375.1.g00020.1.sm.mk, Zpz_sc00240.1.g00050.1.sm.mkhc, Zpz_sc01220.1.g00150.1.am.mk, Zpz_sc01240.1.g00160.1.sm.mkhc, Zpz_sc00673.1.g00110.1.sm.mkhc, Zpz_sc01885.1.g00050.1.sm.mkhc, Zpz_sc00917.1.g00080.1.am.mk, Zpz_sc03716.1.g00030.1.sm.mkhc, Zpz_sc00261.1.g00290.1.am.mk, Zpz_sc00013.1.g00100.1.sm.mkhc, Zpz_sc03139.1.g00020.1.am.mk,
Zpz_sc00048.1.g00440.1.sm.mkhc, Zpz_sc01126.1.g00110.1.sm.mk, Zpz_sc02517.1.g00110.1.am.mk, Zpz_sc05757.1.g00010.1.am.mk, Zpz_sc01539.1.g00120.1.sm.mkhc, Zpz_sc00109.1.g00700.1.am.mk, Zpz_sc01258.1.g00150.1.am.mkhc, Zpz_sc00483.1.g00070.1.sm.mkhc, Zpz_sc00275.1.g00360.1.sm.mkhc, Zpz_sc00130.1.g00470.1.sm.mkhc, Zpz_sc00475.1.g00020.1.am.mk, Zpz_sc01745.1.g00120.1.sm.mkhc, Zpz_sc00024.1.g00610.1.sm.mk, Zpz_sc01020.1.g00070.1.sm.mkhc, Zpz_sc00293.1.g00200.1.am.mk, Zpz_sc02569.1.g00010.1.am.mk, Zpz_sc00014.1.g00460.1.am.mkhc, Zpz_sc01210.1.g00060.1.sm.mkhc, Zpz_sc01062.1.g00050.1.sm.mkhc, Zpz_sc00553.1.g00140.1.sm.mkhc, Zpz_sc01947.1.g00070.1.sm.mkhc, Zpz_sc00950.1.g00090.1.sm.mk, Zpz_sc01643.1.g00040.1.sm.mk, Zpz_sc00055.1.g00330.1.sm.mkhc, Zpz_sc00304.1.g00310.1.am.mk,
Zpz_sc03851.1.g00040.1.sm.mk, Zpz_sc00353.1.g00130.1.am.mk, Zpz_sc01105.1.g00120.1.sm.mkhc, Zpz_sc02373.1.g00020.1.sm.mkhc, Zpz_sc03168.1.g00010.1.sm.mkhc, Zpz_sc02872.1.g00030.1.sm.mk, Zpz_sc02872.1.g00020.1.am.mkhc, Zpz_sc00001.1.g02960.1.sm.mk, Zpz_sc00798.1.g00150.1.am.mk, Zpz_sc00513.1.g00080.1.sm.mkhc, Zpz_sc00841.1.g00070.1.sm.mkhc, Zpz_sc00018.1.g00490.1.sm.mk, Zpz_sc03556.1.g00020.1.am.mk, Zpz_sc00275.1.g00520.1.sm.mk, Zpz_sc00362.1.g00200.1.sm.mkhc, Zpz_sc03874.1.g00030.1.sm.mkhc, Zpz_sc01880.1.g00020.1.sm.mkhc, Zpz_sc04949.1.g00020.1.sm.mk, Zpz_sc01147.1.g00060.1.sm.mk, Zpz_sc00282.1.g00140.1.sm.mk, Zpz_sc00627.1.g00180.1.sm.mkhc, Zpz_sc03579.1.g00010.1.am.mk, Zpz_sc03515.1.g00020.1.am.mkhc, Zpz_sc02624.1.g00040.1.sm.mkhc, Zpz_sc00889.1.g00200.1.am.mk,
Zpz_sc00972.1.g00070.1.sm.mk, Zpz_sc03196.1.g00020.1.am.mkhc, Zpz_sc02498.1.g00090.1.am.mk, Zpz_sc02475.1.g00120.1.am.mk, Zpz_sc00010.1.g00460.1.sm.mkhc, Zpz_sc00530.1.g00090.1.sm.mkhc, Zpz_sc03385.1.g00020.1.am.mk, Zpz_sc04399.1.g00020.1.sm.mkhc, Zpz_sc00834.1.g00140.1.sm.mkhc, Zpz_sc01297.1.g00030.1.am.mkhc, Zpz_sc04084.1.g00020.1.am.mk, Zpz_sc03855.1.g00030.1.sm.mk, Zpz_sc00372.1.g00070.1.am.mkhc, Zpz_sc01095.1.g00080.1.am.mk, Zpz_sc04596.1.g00010.1.am.mk, Zpz_sc05238.1.g00020.1.sm.mk, Zpz_sc01107.1.g00110.1.sm.mkhc, Zpz_sc00134.1.g00520.1.sm.mkhc, Zpz_sc02020.1.g00010.1.sm.mkhc, Zpz_sc04482.1.g00030.1.sm.mk, Zpz_sc00528.1.g00200.1.sm.mkhc, Zpz_sc02548.1.g00100.1.sm.mk, Zpz_sc00320.1.g00020.1.am.mk, Zpz_sc01190.1.g00030.1.am.mk, Zpz_sc01481.1.g00030.1.am.mkhc,
Zpz_sc03559.1.g00010.1.sm.mk, Zpz_sc00030.1.g00430.1.am.mk, Zpz_sc02592.1.g00090.1.am.mkhc, Zpz_sc00926.1.g00050.1.am.mk, Zpz_sc01900.1.g00010.1.am.mk, Zpz_sc01482.1.g00090.1.sm.mk, Zpz_sc01710.1.g00100.1.am.mk, Zpz_sc00119.1.g00550.1.am.mk, Zpz_sc00007.1.g00600.1.sm.mk, Zpz_sc00165.1.g00150.1.am.mk, Zpz_sc00289.1.g00070.1.sm.mkhc, Zpz_sc01403.1.g00060.1.am.mkhc, Zpz_sc01162.1.g00050.1.am.mkhc, Zpz_sc00800.1.g00320.1.sm.mkhc, Zpz_sc00917.1.g00070.1.am.mk, Zpz_sc00073.1.g00270.1.sm.mk, Zpz_sc00840.1.g00110.1.am.mk, Zpz_sc00950.1.g00080.1.sm.mkhc, Zpz_sc00157.1.g00410.1.sm.mkhc, Zpz_sc01523.1.g00100.1.sm.mkhc, Zpz_sc00274.1.g00090.1.am.mk, Zpz_sc00008.1.g00830.1.am.mkhc, Zpz_sc01790.1.g00010.1.sm.mkhc, Zpz_sc00636.1.g00160.1.sm.mkhc, Zpz_sc01516.1.g00010.1.sm.mk,
Zpz_sc01742.1.g00130.1.am.mkhc, Zpz_sc01592.1.g00090.1.sm.mkhc, Zpz_sc01210.1.g00020.1.sm.mk, Zpz_sc00719.1.g00190.1.sm.mk, Zpz_sc00152.1.g00040.1.sm.mkhc, Zpz_sc00508.1.g00050.1.am.mk, Zpz_sc00462.1.g00020.1.am.mkhc, Zpz_sc06272.1.g00010.1.am.mk, Zpz_sc05582.1.g00010.1.am.mk, Zpz_sc00747.1.g00070.1.sm.mk, Zpz_sc00001.1.g02710.1.sm.mkhc, Zpz_sc03191.1.g00050.1.sm.mkhc, Zpz_sc02254.1.g00040.1.sm.mkhc, Zpz_sc00035.1.g00130.1.am.mk, Zpz_sc01794.1.g00090.1.sm.mk, Zpz_sc00692.1.g00100.1.am.mk, Zpz_sc00248.1.g00030.1.es.mkhc, Zpz_sc00393.1.g00320.1.am.mk, Zpz_sc00012.1.g00230.1.am.mk, Zpz_sc00559.1.g00290.1.sm.mkhc, Zpz_sc03580.1.g00090.1.am.mk, Zpz_sc01559.1.g00030.1.sm.mkhc, Zpz_sc00060.1.g00220.1.am.mk, Zpz_sc01759.1.g00020.1.sm.mkhc, Zpz_sc01217.1.g00010.1.sm.mkhc,
Zpz_sc02879.1.g00010.1.am.mk, Zpz_sc01608.1.g00130.1.sm.mkhc, Zpz_sc03006.1.g00030.1.am.mk, Zpz_sc00812.1.g00170.1.sm.mkhc, Zpz_sc02591.1.g00120.1.am.mk, Zpz_sc02915.1.g00030.1.sm.mk, Zpz_sc01544.1.g00020.1.am.mk, Zpz_sc03467.1.g00020.1.sm.mkhc, Zpz_sc01667.1.g00070.1.sm.mkhc, Zpz_sc00104.1.g00430.1.am.mk, Zpz_sc00151.1.g00150.1.am.mk, Zpz_sc00309.1.g00310.1.sm.mkhc, Zpz_sc04689.1.g00040.1.am.mk, Zpz_sc02256.1.g00020.1.sm.mk, Zpz_sc00202.1.g00100.1.am.mkhc, Zpz_sc00809.1.g00080.1.sm.mkhc, Zpz_sc09383.1.g00010.1.am.mk, Zpz_sc02300.1.g00020.1.am.mk, Zpz_sc00057.1.g00190.1.sm.mk, Zpz_sc01806.1.g00010.1.am.mk, Zpz_sc00022.1.g00590.1.sm.mkhc, Zpz_sc00973.1.g00140.1.am.mk, Zpz_sc08614.1.g00010.1.am.mk, Zpz_sc00529.1.g00090.1.sm.mkhc, Zpz_sc02048.1.g00040.1.sm.mkhc,
Zpz_sc01928.1.g00070.1.sm.mkhc, Zpz_sc00401.1.g00130.1.am.mk, Zpz_sc03667.1.g00040.1.sm.mkhc, Zpz_sc00053.1.g00590.1.sm.mkhc, Zpz_sc02209.1.g00100.1.sm.mkhc, Zpz_sc01049.1.g00060.1.sm.mk, Zpz_sc02553.1.g00040.1.sm.mkhc, Zpz_sc01174.1.g00150.1.sm.mkhc, Zpz_sc04574.1.g00030.1.am.mk, Zpz_sc07022.1.g00010.1.am.mk, Zpz_sc00132.1.g00590.1.am.mk, Zpz_sc04286.1.g00020.1.am.mk, Zpz_sc01290.1.g00020.1.sm.mkhc, Zpz_sc02770.1.g00090.1.am.mk, Zpz_sc00145.1.g00310.1.am.mk, Zpz_sc00368.1.g00300.1.am.mkhc, Zpz_sc00286.1.g00340.1.am.mk, Zpz_sc02617.1.g00040.1.sm.mk, Zpz_sc00010.1.g00440.1.sm.mkhc, Zpz_sc00355.1.g00310.1.am.mkhc, Zpz_sc01674.1.g00020.1.am.mk, Zpz_sc04672.1.g00030.1.sm.mkhc, Zpz_sc00639.1.g00100.1.am.mk, Zpz_sc02777.1.g00040.1.sm.mkhc, Zpz_sc01355.1.g00090.1.sm.mk,
Zpz_sc00097.1.g00520.1.am.mk, Zpz_sc00226.1.g00220.1.am.mk, Zpz_sc00058.1.g00740.1.am.mk, Zpz_sc00854.1.g00020.1.am.mk, Zpz_sc05929.1.g00020.1.am.mk, Zpz_sc00080.1.g00110.1.am.mk, Zpz_sc00548.1.g00100.1.sm.mkhc, Zpz_sc00049.1.g00040.1.sm.mkhc, Zpz_sc01760.1.g00150.1.am.mk, Zpz_sc01296.1.g00080.1.am.mkhc, Zpz_sc05366.1.g00010.1.am.mk, Zpz_sc00338.1.g00290.1.sm.mkhc, Zpz_sc00022.1.g00540.1.am.mkhc, Zpz_sc01280.1.g00180.1.sm.mkhc, Zpz_sc02627.1.g00070.1.sm.mkhc, Zpz_sc00148.1.g00270.1.sm.mkhc, Zpz_sc01489.1.g00080.1.sm.mkhc, Zpz_sc02155.1.g00050.1.sm.mk, Zpz_sc00435.1.g00440.1.sm.mk, Zpz_sc00007.1.g00930.1.sm.mk, Zpz_sc02842.1.g00100.1.sm.mk, Zpz_sc01550.1.g00080.1.am.mk, Zpz_sc07870.1.g00010.1.am.mk, Zpz_sc00772.1.g00120.1.am.mk, Zpz_sc00066.1.g00110.1.sm.mk,
Zpz_sc00875.1.g00010.1.sm.mk, Zpz_sc01689.1.g00030.1.sm.mkhc, Zpz_sc00055.1.g00610.1.sm.mkhc, Zpz_sc00610.1.g00090.1.sm.mkhc, Zpz_sc00134.1.g00620.1.am.mk, Zpz_sc00088.1.g00060.1.am.mkhc, Zpz_sc01367.1.g00040.1.sm.mk, Zpz_sc01264.1.g00040.1.sm.mkhc, Zpz_sc01745.1.g00130.1.sm.mk, Zpz_sc00338.1.g00070.1.sm.mkhc, Zpz_sc00009.1.g00210.1.am.mk, Zpz_sc00387.1.g00220.1.am.mk, Zpz_sc00074.1.g00400.1.sm.mkhc, Zpz_sc01436.1.g00040.1.sm.mkhc, Zpz_sc00039.1.g00660.1.am.mk, Zpz_sc01808.1.g00110.1.sm.mkhc, Zpz_sc00237.1.g00360.1.am.mk, Zpz_sc01326.1.g00010.1.am.mk, Zpz_sc01894.1.g00100.1.sm.mkhc, Zpz_sc01198.1.g00020.1.sm.mkhc, Zpz_sc00599.1.g00080.1.am.mk, Zpz_sc00876.1.g00110.1.am.mk, Zpz_sc00189.1.g00170.1.am.mk, Zpz_sc05759.1.g00010.1.am.mk, Zpz_sc00084.1.g00410.1.sm.mk,
Zpz_sc02466.1.g00040.1.sm.mk, Zpz_sc00190.1.g00080.1.am.mk, Zpz_sc07276.1.g00010.1.am.mk, Zpz_sc00466.1.g00180.1.sm.mkhc, Zpz_sc03769.1.g00040.1.am.mkhc, Zpz_sc01640.1.g00070.1.am.mk, Zpz_sc01992.1.g00060.1.am.mk, Zpz_sc01253.1.g00190.1.sm.mkhc, Zpz_sc00763.1.g00200.1.sm.mk, Zpz_sc00022.1.g00560.1.sm.mkhc, Zpz_sc03556.1.g00010.1.am.mkhc, Zpz_sc00924.1.g00120.1.sm.mkhc, Zpz_sc00287.1.g00110.1.am.mk, Zpz_sc01463.1.g00080.1.am.mk, Zpz_sc00120.1.g00020.1.am.mk, Zpz_sc04471.1.g00030.1.am.mkhc, Zpz_sc01511.1.g00170.1.sm.mk, Zpz_sc00462.1.g00200.1.am.mk, Zpz_sc03932.1.g00030.1.sm.mkhc, Zpz_sc00278.1.g00440.1.am.mkhc, Zpz_sc02885.1.g00020.1.am.mk, Zpz_sc00807.1.g00160.1.sm.mkhc, Zpz_sc01515.1.g00100.1.sm.mkhc, Zpz_sc00195.1.g00140.1.sm.mkhc, Zpz_sc00624.1.g00030.1.am.mk,
Zpz_sc01174.1.g00030.1.sm.mkhc, Zpz_sc01559.1.g00110.1.am.mk, Zpz_sc06046.1.g00030.1.am.mk, Zpz_sc01210.1.g00050.1.am.mkhc, Zpz_sc00260.1.g00200.1.sm.mkhc, Zpz_sc00014.1.g00060.1.sm.mk, Zpz_sc01235.1.g00240.1.am.mk, Zpz_sc02072.1.g00080.1.sm.mkhc, Zpz_sc00684.1.g00020.1.am.mk, Zpz_sc03236.1.g00080.1.sm.mk, Zpz_sc01634.1.g00050.1.sm.mkhc, Zpz_sc04979.1.g00020.1.am.mk, Zpz_sc00523.1.g00010.1.sm.mk, Zpz_sc01714.1.g00060.1.am.mk, Zpz_sc01642.1.g00050.1.sm.mk, Zpz_sc00150.1.g00440.1.sm.mk, Zpz_sc00075.1.g00090.1.am.mk, Zpz_sc01887.1.g00010.1.am.mk, Zpz_sc08624.1.g00010.1.am.mk, Zpz_sc00088.1.g00230.1.sm.mkhc, Zpz_sc00251.1.g00210.1.sm.mkhc, Zpz_sc01446.1.g00060.1.am.mk, Zpz_sc00575.1.g00040.1.am.mk, Zpz_sc02676.1.g00120.1.sm.mk, Zpz_sc00125.1.g00250.1.am.mkhc,
Zpz_sc01782.1.g00040.1.sm.mk, Zpz_sc02238.1.g00050.1.am.mkhc, Zpz_sc00942.1.g00120.1.am.mk, Zpz_sc00984.1.g00140.1.es.mkhc, Zpz_sc00892.1.g00080.1.sm.mkhc, Zpz_sc00075.1.g00150.1.am.mk, Zpz_sc02547.1.g00100.1.sm.mkhc, Zpz_sc00209.1.g00550.1.sm.mkhc, Zpz_sc01307.1.g00190.1.am.mk, Zpz_sc00891.1.g00080.1.am.mkhc, Zpz_sc03599.1.g00040.1.am.mk, Zpz_sc00274.1.g00130.1.sm.mkhc, Zpz_sc00278.1.g00480.1.sm.mkhc, Zpz_sc00121.1.g00220.1.sm.mkhc, Zpz_sc00226.1.g00070.1.sm.mk, Zpz_sc06420.1.g00010.1.am.mk, Zpz_sc00926.1.g00060.1.am.mk, Zpz_sc00127.1.g00290.1.sm.mkhc, Zpz_sc03333.1.g00070.1.sm.mkhc, Zpz_sc00284.1.g00080.1.am.mk, Zpz_sc00292.1.g00380.1.sm.mkhc, Zpz_sc04190.1.g00010.1.am.mk, Zpz_sc00184.1.g00090.1.am.mk, Zpz_sc00275.1.g00370.1.am.mk, Zpz_sc00610.1.g00240.1.sm.mkhc,
Zpz_sc01029.1.g00090.1.am.mk, Zpz_sc00384.1.g00040.1.am.mk, Zpz_sc00763.1.g00210.1.am.mk, Zpz_sc00117.1.g00090.1.sm.mk, Zpz_sc00546.1.g00180.1.sm.mkhc, Zpz_sc00688.1.g00150.1.am.mk, Zpz_sc08467.1.g00010.1.am.mk, Zpz_sc00021.1.g00530.1.am.mk, Zpz_sc00101.1.g00110.1.am.mk, Zpz_sc00095.1.g00250.1.sm.mkhc, Zpz_sc02613.1.g00060.1.sm.mkhc, Zpz_sc00111.1.g00250.1.sm.mkhc, Zpz_sc03018.1.g00120.1.sm.mk, Zpz_sc01970.1.g00100.1.am.mk, Zpz_sc06272.1.g00020.1.sm.mk, Zpz_sc00210.1.g00260.1.am.mkhc, Zpz_sc00671.1.g00030.1.am.mk, Zpz_sc01194.1.g00100.1.sm.mkhc, Zpz_sc00747.1.g00060.1.am.mk, Zpz_sc01953.1.g00080.1.am.mk, Zpz_sc00262.1.g00100.1.am.mk, Zpz_sc01587.1.g00050.1.sm.mk, Zpz_sc00274.1.g00080.1.sm.mkhc, Zpz_sc04949.1.g00010.1.am.mk, Zpz_sc02592.1.g00030.1.am.mk,
Zpz_sc00002.1.g00880.1.am.mk, Zpz_sc00432.1.g00110.1.sm.mk, Zpz_sc02770.1.g00060.1.am.mkhc, Zpz_sc00055.1.g00240.1.am.mkhc, Zpz_sc04705.1.g00020.1.am.mk, Zpz_sc01014.1.g00050.1.sm.mkhc, Zpz_sc00365.1.g00120.1.sm.mk, Zpz_sc02185.1.g00090.1.sm.mkhc, Zpz_sc02401.1.g00110.1.am.mk, Zpz_sc03977.1.g00020.1.sm.mkhc, Zpz_sc00227.1.g00080.1.am.mk, Zpz_sc00008.1.g00010.1.sm.mk
